Organism: Carpinus fangiana. Proteins placed by automatic annotation (unreviewed entries).

Other members. Genes: FH972_020008 (A0A5N6RS56)

Pathway: nitrogen metabolism (energy metabolism) in Carpinus fangiana.
